Organism: Mycena indigotica. Proteins placed by automatic annotation (unreviewed entries).

Sub-pathway: L-glutamate from L-proline
Step 2 of 2: L-glutamate gamma-semialdehyde dehydrogenase (EC 1.2.1.88). Genes: MIND_00755300 (A0A8H6W4W6)
  L-glutamate 5-semialdehyde + NAD(+) + H2O = L-glutamate + NADH + 2 H(+) [RHEA:30235]

Pathway: L-proline degradation into L-glutamate (amino-acid degradation) in Mycena indigotica.
